Pathway: Valine, leucine and isoleucine biosynthesis - Ceratina calcarata (carpenter bee)
KEGG pathway ccal00290
Organism: Ceratina calcarata (carpenter bee) (Eukaryotes > Animals > Insects > Hymenoptera)
Projected from a reference pathway through KEGG orthologs, so not all of it need apply to this organism.
Class: Metabolism > Amino acid metabolism

## Reactions
* 3-Methyl-2-oxobutanoic acid => L-Valine. L-Valine + 2-Oxoglutarate <=> 3-Methyl-2-oxobutanoic acid + L-Glutamate (R01214, EC 2.6.1.42). Catalysed by branched-chain amino acid aminotransferase: Bcat (108631561).
* (S)-3-Methyl-2-oxopentanoic acid => L-Isoleucine. L-Isoleucine + 2-Oxoglutarate <=> (S)-3-Methyl-2-oxopentanoic acid + L-Glutamate (R02199, EC 2.6.1.42). Catalysed by branched-chain amino acid aminotransferase: Bcat.
* L-Threonine => 2-Oxobutanoate. L-Threonine <=> 2-Oxobutanoate + Ammonia (R00996, EC 4.3.1.19). Catalysed by threonine dehydratase: Srr (108627036).
* L-Leucine <=> 4-Methyl-2-oxopentanoate. L-Leucine + 2-Oxoglutarate <=> 4-Methyl-2-oxopentanoate + L-Glutamate (R01090, EC 2.6.1.42). Catalysed by branched-chain amino acid aminotransferase: Bcat.
